(R)-pantothenate biosynthesis in Candidatus Thiodiazotropha endolucinida

Class: Cofactor biosynthesis. Proteins placed by automatic annotation (unreviewed entries).

Sub-pathway: (R)-pantoate from 3-methyl-2-oxobutanoate
Step 1 of 2: 3-methyl-2-oxobutanoate hydroxymethyltransferase (EC 2.1.2.11). Genes: panB (CODIS_08340, A0A7Z0VN48)
  (6R)-5,10-methylene-5,6,7,8-tetrahydrofolate + 3-methyl-2-oxobutanoate + H2O = 2-dehydropantoate + (6S)-5,6,7,8-tetrahydrofolate [RHEA:11824]

Sub-pathway: beta-alanine from L-aspartate
Step 1 of 1: aspartate 1-decarboxylase (EC 4.1.1.11). Genes: panD (CODIS_08320, A0A7Z0VN97)
  L-aspartate + H(+) = beta-alanine + CO2 [RHEA:19497]

Sub-pathway: (R)-pantothenate from (R)-pantoate and beta-alanine
Step 1 of 1: pantoate--beta-alanine ligase (AMP-forming) (EC 6.3.2.1). Genes: panC (CODIS_08330, A0A7Z0VP50)
  (R)-pantoate + beta-alanine + ATP = (R)-pantothenate + AMP + diphosphate + H(+) [RHEA:10912]
